Lanosterol biosynthesis in Rhizoctonia solani

Class: Terpene metabolism. Proteins placed by automatic annotation (unreviewed entries).

Sub-pathway: lanosterol from farnesyl diphosphate
Step 2 of 3: squalene monooxygenase (EC 1.14.14.17). Genes: SQLE (RSOLAG22IIIB_12466, A0A0K6GEI8), SQLE (RSOLAG22IIIB_12683, A0A0K6GG30)
  squalene + reduced [NADPH--hemoprotein reductase] + O2 = (S)-2,3-epoxysqualene + oxidized [NADPH--hemoprotein reductase] + H2O + H(+) [RHEA:25282]
